GDP-L-fucose biosynthesis via de novo pathway in Glossina palpalis gambiensis

Class: Nucleotide-sugar biosynthesis. Proteins placed by automatic annotation (unreviewed entries).

Sub-pathway: GDP-L-fucose from GDP-alpha-D-mannose
Step 1 of 2: GDP-mannose 4,6-dehydratase (EC 4.2.1.47). Genes: GPPI006881 (A0A1B0ASE9)
  GDP-alpha-D-mannose = GDP-4-dehydro-alpha-D-rhamnose + H2O [RHEA:23820]

Not placed at a step:
Other members. Genes: GPPI040916 (A0A1B0BUI2)
